Nitrate reduction (denitrification) in Pseudomonas protegens CHA0

Class: Nitrogen metabolism. Proteins placed by automatic annotation (unreviewed entries).

Sub-pathway: dinitrogen from nitrate
Step 2 of 4: nitrite reductase (NO-forming) (EC 1.7.2.1). Genes: nirK (PFLCHA0_c54550, A0A2C9EU40)
  nitric oxide + Fe(III)-[cytochrome c] + H2O = Fe(II)-[cytochrome c] + nitrite + 2 H(+) [RHEA:15233]
